DTTP biosynthesis in Desulfuromonas soudanensis

Class: Pyrimidine metabolism. Proteins placed by automatic annotation (unreviewed entries).

Member: thymidylate synthase (FAD) (EC 2.1.1.148). Genes: thyX (DSOUD_3200, A0A0M3QGJ6)
  dUMP + (6R)-5,10-methylene-5,6,7,8-tetrahydrofolate + NADPH + H(+) = dTMP + (6S)-5,6,7,8-tetrahydrofolate + NADP(+) [RHEA:29043]
